tRNA modification in Rhodobacter capsulatus SB 1003

Genome GCF_000021865.1 (Alphaproteobacteria); 35 of 67 orthologous groups present.

- DusA, tRNA-dihydrouridine synthase (COG0042; EC 1.3.1.91): RCAP_RS08815 (WP_115503949.1, 334 aa), RCAP_RS08910 (WP_013067520.1, 324 aa)
  (1) 5,6-dihydrouridine(20) in tRNA + NADP(+) = uridine(20) in tRNA + NADPH + H(+). (2) 5,6-dihydrouridine(20) in tRNA + NAD(+) = uridine(20) in tRNA + NADH + H(+)
- MiaA, tRNA A37 N6-isopentenylltransferase MiaA (COG0324; EC 2.5.1.75): RCAP_RS08055 (WP_013067348.1, 314 aa)
  adenosine(37) in tRNA + dimethylallyl diphosphate = N(6)-dimethylallyladenosine(37) in tRNA + diphosphate
- MiaB, tRNA A37 methylthiotransferase MiaB (COG0621; EC 2.8.4.3): RCAP_RS05560 (WP_013066850.1, 439 aa), RCAP_RS15530 (WP_013068839.1, 464 aa), RCAP_RS17190 (WP_013069171.1, 419 aa)
  N(6)-dimethylallyladenosine(37) in tRNA + (sulfur carrier)-SH + AH2 + 2 S-adenosyl-L-methionine = 2-methylsulfanyl-N(6)-dimethylallyladenosine(37) in tRNA + (sulfur carrier)-H + 5'-deoxyadenosine + L-methionine + A + S-adenosyl-L-homocysteine + 2 H(+)
- TsaB, tRNA A37 threonylcarbamoyladenosine modification protein TsaB (COG1214): RCAP_RS15955 (WP_013068927.1, 210 aa)
- TsaC, tRNA A37 threonylcarbamoyladenosine synthetase subunit TsaC/SUA5/YrdC (COG0009; EC 2.7.7.87): RCAP_RS02060 (WP_013066149.1, 319 aa)
  L-threonine + hydrogencarbonate + ATP = L-threonylcarbamoyladenylate + diphosphate + H2O
- TsaD, tRNA A37 threonylcarbamoyltransferase TsaD (COG0533; EC 2.3.1.234): RCAP_RS17360 (WP_013069204.1, 361 aa)
  L-threonylcarbamoyladenylate + adenosine(37) in tRNA = N(6)-L-threonylcarbamoyladenosine(37) in tRNA + AMP + H(+)
- TsaE, tRNA A37 threonylcarbamoyladenosine biosynthesis protein TsaE (COG0802): RCAP_RS00205 (WP_013065788.1, 158 aa)
- Bud32, tRNA A37 threonylcarbamoyltransferase component Bud32 (COG3642): RCAP_RS01580 (WP_131725988.1, 216 aa)
- TrmB, tRNA G46 N7-methylase TrmB (COG0220; EC 2.1.1.33): RCAP_RS05600 (WP_013066858.1, 241 aa)
  guanosine(46) in tRNA + S-adenosyl-L-methionine = N(7)-methylguanosine(46) in tRNA + S-adenosyl-L-homocysteine
- TrmD, tRNA G37 N-methylase TrmD (COG0336; EC 2.1.1.228): RCAP_RS01860 (WP_013066109.1, 297 aa)
  guanosine(37) in tRNA + S-adenosyl-L-methionine = N(1)-methylguanosine(37) in tRNA + S-adenosyl-L-homocysteine + H(+)
- MnmA, tRNA U34 2-thiouridine synthase MnmA/TrmU, contains the PP-loop ATPase domain (COG0482; EC 2.8.1.13): RCAP_RS08235 (WP_044033654.1, 378 aa)
  S-sulfanyl-L-cysteinyl-[protein] + uridine(34) in tRNA + AH2 + ATP = 2-thiouridine(34) in tRNA + L-cysteinyl-[protein] + A + AMP + diphosphate + H(+)
- MnmC, tRNA U34 5-methylaminomethyl-2-thiouridine-forming methyltransferase MnmC (COG4121; EC 2.1.1.61): RCAP_RS01950 (WP_013066127.1, 221 aa)
  5-aminomethyl-2-thiouridine(34) in tRNA + S-adenosyl-L-methionine = 5-methylaminomethyl-2-thiouridine(34) in tRNA + S-adenosyl-L-homocysteine + H(+)
- MnmE, tRNA U34 5-carboxymethylaminomethyl modifying GTPase MnmE/TrmE (COG0486): RCAP_RS00320 (WP_013065811.1, 427 aa)
- MnmG, tRNA U34 5-carboxymethylaminomethyl modifying enzyme MnmG/GidA (COG0445): RCAP_RS00315 (WP_013065810.1, 620 aa)
- PcnB, tRNA nucleotidyltransferase/poly(A) polymerase (COG0617; EC 2.7.7.72): RCAP_RS00985 (WP_013065936.1, 384 aa)
  a tRNA precursor + 2 CTP + ATP = a tRNA with a 3' CCA end + 3 diphosphate
- QueA, S-adenosylmethionine:tRNA-ribosyltransferase-isomerase (queuine synthetase) (COG0809; EC 2.4.99.17): RCAP_RS07695 (WP_013067277.1, 350 aa)
  7-aminomethyl-7-carbaguanosine(34) in tRNA + S-adenosyl-L-methionine = epoxyqueuosine(34) in tRNA + adenine + L-methionine + 2 H(+)
- QueG, Epoxyqueuosine reductase QueG (queuosine biosynthesis) (COG1600; EC 1.17.99.6): RCAP_RS13680 (WP_115503983.1, 341 aa)
  epoxyqueuosine(34) in tRNA + AH2 = queuosine(34) in tRNA + A + H2O
- SelU, tRNA 2-selenouridine synthase SelU, contains rhodanese domain (COG2603; EC 2.5.1.-): RCAP_RS12225 (WP_013068179.1, 348 aa)
- SpoU, tRNA G18 (ribose-2'-O)-methylase SpoU (COG0566; EC 2.1.1.34): RCAP_RS13785 (WP_013068491.1, 264 aa)
  guanosine(18) in tRNA + S-adenosyl-L-methionine = 2'-O-methylguanosine(18) in tRNA + S-adenosyl-L-homocysteine + H(+)
- TadA, tRNA(Arg) A34 adenosine deaminase TadA (COG0590; EC 3.5.4.33): RCAP_RS12405 (WP_013068214.1, 149 aa)
  adenosine(34) in tRNA + H2O + H(+) = inosine(34) in tRNA + NH4(+)
- RluF, tRNA(Tyr)-35 pseudouridylate synthase RluF (COG1187): RCAP_RS12410 (WP_013068215.1, 594 aa)
- Tgt, Queuine/archaeosine tRNA-ribosyltransferase (COG0343; EC 2.4.2.29): RCAP_RS07945 (WP_013067326.1, 375 aa)
  7-aminomethyl-7-carbaguanine + guanosine(34) in tRNA = 7-aminomethyl-7-carbaguanosine(34) in tRNA + guanine
- TilS, tRNA(Ile)-lysidine synthase TilS/MesJ or tRNA-C32 2-thiocytidine synthase TtcA (COG0037; EC 6.3.4.19;EC 2.8.1.-): RCAP_RS01775 (WP_013066092.1, 294 aa), RCAP_RS20085 (WP_013068890.1, 429 aa)
  cytidine(34) in tRNA(Ile2) + L-lysine + ATP = lysidine(34) in tRNA(Ile2) + AMP + diphosphate + H(+)
- Trm4, tRNA-C34 or C48 C5-methylase Trm4/Trm9 (COG0144; EC:2.1.1.229;EC 2.1.1.-): RCAP_RS00660 (WP_013065878.1, 442 aa), RCAP_RS01405 (WP_013066020.1, 421 aa), RCAP_RS08670 (WP_013067472.1, 389 aa)
  5-(carboxymethyl)uridine(34) in tRNA + S-adenosyl-L-methionine = 5-(2-methoxy-2-oxoethyl)uridine(34) in tRNA + S-adenosyl-L-homocysteine
- Trm7, tRNA-C32/G34 (ribose-2'-O)-methylase Trm7 (COG0293; EC 2.1.1.205): RCAP_RS08025 (WP_013067342.1, 259 aa)
  cytidine(32)/guanosine(34) in tRNA + 2 S-adenosyl-L-methionine = 2'-O-methylcytidine(32)/2'-O-methylguanosine(34) in tRNA + 2 S-adenosyl-L-homocysteine + 2 H(+)
- TrmA, tRNA/tmRNA/rRNA uracil-C5-methylase, TrmA/RlmC/RlmD family (COG2265; EC 2.1.1.35;EC 2.1.1.189;EC 2.1.1.190): RCAP_RS00995 (WP_013065938.1, 407 aa)
  uridine(54) in tRNA + S-adenosyl-L-methionine = 5-methyluridine(54) in tRNA + S-adenosyl-L-homocysteine + H(+); uridine(747) in 23S rRNA + S-adenosyl-L-methionine = 5-methyluridine(747) in 23S rRNA + S-adenosyl-L-homocysteine + H(+); uridine(1939) in 23S rRNA + S-adenosyl-L-methionine = 5-methyluridine(1939) in 23S rRNA + S-adenosyl-L-homocysteine + H(+)
- TrmFO, Folate-dependent tRNA-U54 methylase TrmFO/GidA (COG1206; EC 2.1.1.74): RCAP_RS09745 (WP_013067685.1, 445 aa)
  (1) uridine(54) in tRNA + (6R)-5,10-methylene-5,6,7,8-tetrahydrofolate + NADH + H(+) = 5-methyluridine(54) in tRNA + (6S)-5,6,7,8-tetrahydrofolate + NAD(+). (2) uridine(54) in tRNA + (6R)-5,10-methylene-5,6,7,8-tetrahydrofolate + NADPH + H(+) = 5-methyluridine(54) in tRNA + (6S)-5,6,7,8-tetrahydrofolate + NADP(+)
- TrmJ, tRNA-C32,U32 (ribose-2'-O)-methylase TrmJ or a related methyltransferase (COG0565; EC 2.1.1.200): RCAP_RS07965 (WP_013067330.1, 245 aa)
  (1) cytidine(32) in tRNA + S-adenosyl-L-methionine = 2'-O-methylcytidine(32) in tRNA + S-adenosyl-L-homocysteine + H(+). (2) uridine(32) in tRNA + S-adenosyl-L-methionine = 2'-O-methyluridine(32) in tRNA + S-adenosyl-L-homocysteine + H(+)
- Dcm, tRNA-C38 C5-methylase DNMT2/TRDMT1 (COG0270; EC 2.1.1.204): RCAP_RS18990 (WP_198525891.1, 448 aa)
  cytidine(38) in tRNA + S-adenosyl-L-methionine = 5-methylcytidine(38) in tRNA + S-adenosyl-L-homocysteine + H(+)
- CmoB, tRNA-U34 carboxymethyltransferase CmoB (COG0500; EC 2.5.1.-): RCAP_RS10495 (WP_023911565.1, 291 aa)
- CmoM, tRNA-U34 5-carboxymethoxyuridine methylase CmoM (COG2227; EC:2.1.1.-): RCAP_RS01090 (WP_013065957.1, 247 aa), RCAP_RS03325 (WP_013066405.1, 224 aa), RCAP_RS12475 (WP_013068227.1, 351 aa), RCAP_RS18145 (WP_013069363.1, 269 aa)
- TapT, tRNA-U47 aminocarboxypropyltransferase TapT (COG1187; EC:2.5.1.25): RCAP_RS12410 (WP_013068215.1, 594 aa)
  a uridine in tRNA + S-adenosyl-L-methionine = a 3-[(3S)-3-amino-3-carboxypropyl]uridine in tRNA + S-methyl-5'-thioadenosine + H(+)
- TrmN6, tRNA1(Val) A37 N6-methylase TrmN6 (COG4123; EC 2.1.1.223): RCAP_RS15720 (WP_013068879.1, 253 aa)
  adenosine(37) in tRNA1(Val) + S-adenosyl-L-methionine = N(6)-methyladenosine(37) in tRNA1(Val) + S-adenosyl-L-homocysteine + H(+)
- TruA, tRNA-U38,U39,U40 pseudouridine synthase TruA (COG0101; EC 5.4.99.12): RCAP_RS15915 (WP_013068919.1, 255 aa)
  uridine(38/39/40) in tRNA = pseudouridine(38/39/40) in tRNA
- TruB, tRNA-U55 pseudouridine synthase TruB (COG0130; EC 5.4.99.25): RCAP_RS01430 (WP_013066025.1, 303 aa)
  uridine(55) in tRNA = pseudouridine(55) in tRNA
Not found in this genome: MiaE (COG4445), TcdA (COG1179), Pcc1 (COG2892), Trm11 (COG1041), QueC (COG0603), QueD (COG0720), QueE (COG0602), QueFC (COG0780), CCA1 (COG1746), Cgi121 (COG1617), Gcd14 (COG2519), Pus10 (COG1258), SEN2 (COG1676), Tan1 (COG1818), Thg1 (COG4021), TiaS (COG1571), TmcA (COG1444), TmcAL (COG1323), Trl1 (COG5324), Trm5 (COG2520), TrmK (COG2384), TrmL (COG0219), TrmO (COG1720), TrmR (COG4122), TrmY (COG1901), Trm1 (COG1867), Trm10 (COG2419), Trm14 (COG0116), TruD (COG0585), Tyw1 (COG0731), Tyw3 (COG1590),  (COG2117)
